A KEGG organism pathway
Organism: Corynebacterium ammoniagenes (Prokaryotes > Bacteria > Actinomycetota > Corynebacterium)
Genes are placed on KEGG's reference pathway by orthology. The organism may not use every step.

## Reactions
- 5-Aminopentanoate <=> 5-Oxopentanoate. 5-Aminopentanoate + 2-Oxoglutarate <=> 5-Oxopentanoate + L-Glutamate (R02274, EC 2.6.1.48). Catalysed by 4-aminobutyrate aminotransferase / (S)-3-amino-2-methylpropionate transaminase / 5-aminovalerate transaminase: CAMM_03710.
- 5-Oxopentanoate <=> Glutarate. 5-Oxopentanoate + NAD+ + H2O <=> Glutarate + NADH + H+ (R02401, EC 1.2.1.20). Catalysed by succinate-semialdehyde dehydrogenase / glutarate-semialdehyde dehydrogenase: CAMM_03915, CAMM_10065, CAMM_10095.
- Glutaryl-CoA => Crotonoyl-CoA. Glutaryl-CoA + Electron-transferring flavoprotein <=> Crotonoyl-CoA + Reduced electron-transferring flavoprotein + CO2 (R02488, EC 1.3.8.6). Catalysed by glutaryl-CoA dehydrogenase: CAMM_03845.
- Crotonoyl-CoA => (S)-3-Hydroxybutanoyl-CoA. (S)-3-Hydroxybutanoyl-CoA <=> Crotonoyl-CoA + H2O (R03026, EC 4.2.1.17). Catalysed by enoyl-CoA hydratase: CAMM_03825.
- Acetoacetyl-CoA => Acetyl-CoA. 2 Acetyl-CoA <=> CoA + Acetoacetyl-CoA (R00238, EC 2.3.1.9). Catalysed by acetyl-CoA C-acetyltransferase: CAMM_03815, CAMM_12470.
- L-2-Aminoadipate 6-semialdehyde <=> L-2-Aminoadipate (R13037). Catalysed by L-aminoadipate-semialdehyde dehydrogenase: CAMM_03770.
- Enzyme N6-(dihydrolipoyl)lysine => Enzyme N6-(lipoyl)lysine. Enzyme N6-(dihydrolipoyl)lysine + NAD+ <=> Enzyme N6-(lipoyl)lysine + NADH + H+ (R07618, EC 1.8.1.4). Catalysed by dihydrolipoyl dehydrogenase: CAMM_01825.
- 5-Aminopentanal => 5-Aminopentanoate. 5-Aminopentanal + NAD+ + H2O <=> 5-Aminopentanoate + NADH + H+ (R12215, EC 1.2.1.19). Catalysed by aminobutyraldehyde dehydrogenase: CAMM_03485.
- 4-Trimethylammoniobutanal => 4-Trimethylammoniobutanoate. 4-Trimethylammoniobutanal + NAD+ + H2O <=> 4-Trimethylammoniobutanoate + NADH + H+ (R03283, EC 1.2.1.3). Catalysed by aldehyde dehydrogenase (NAD+): CAMM_02885.

This pathway is Lysine degradation - Corynebacterium ammoniagenes.
KEGG pathway camg00310
Class: Metabolism > Amino acid metabolism
